Organism: Hordeum vulgare
Source: MapMan bin assignment (PLAZA 5.0)

Jasmonoyl-amino synthetase (2):
Horvu_MOREX_3H01G190600, Horvu_MOREX_1H01G601400

Jasmonoyl-amino carboxylase (6):
Horvu_MOREX_1H01G472400, Horvu_MOREX_2H01G728300, Horvu_MOREX_2H01G728500, Horvu_MOREX_3H01G518800, Horvu_MOREX_4H01G167600, Horvu_MOREX_5H01G227800

Jasmonoyl-amino hydroxylase (1):
Horvu_MOREX_1H01G522000

MapMan bin: Phytohormone action > jasmonic acid > conjugation and degradation
Identifier: 11.7.3
Parent bin: Phytohormone action > jasmonic acid
Child terms with annotated genes: Phytohormone action > jasmonic acid > conjugation and degradation > jasmonoyl-amino acid synthetase (JAR1) (2); Phytohormone action > jasmonic acid > conjugation and degradation > jasmonoyl-amino acid carboxylase (6); Phytohormone action > jasmonic acid > conjugation and degradation > jasmonoyl-amino acid hydroxylase (1)
